Folate biosynthesis in Prosthecochloris aestuarii DSM 271

Genome GCF_000020625.1 (Chlorobiota); 6 of 9 orthologous groups present.

- FolE, GTP cyclohydrolase I (COG0302; EC 3.5.4.16): PAES_RS04320 (WP_012505442.1, 226 aa)
- PhoA, Alkaline phosphatase (COG1785; EC 3.1.3.1): PAES_RS11065 (WP_012506757.1, 481 aa), PAES_RS12140 (WP_012506739.1, 1587 aa)
- FolB, Dihydroneopterin aldolase (COG1539; EC 4.1.2.25): PAES_RS09760 (WP_012506501.1, 129 aa)
- FolK, 7,8-dihydro-6-hydroxymethylpterin-pyrophosphokinase (COG0801; EC 2.7.6.3): PAES_RS09765 (WP_012506502.1, 167 aa)
- FolP, Dihydropteroate synthase (COG0294; EC 2.5.1.15): PAES_RS02310 (WP_012505055.1, 291 aa)
- FolC, Folylpolyglutamate synthase/Dihydrofolate synthase (COG0285; EC 6.3.2.12;EC 6.3.2.17): PAES_RS01960 (WP_012504984.1, 422 aa)
Not found in this genome: FolE2 (COG1469), NIF3 (COG0327), FolA (COG0262)
